Gut microbiome atlas model msp_0614: Ubiquinone and other terpenoid-quinone biosynthesis
Organism: unclassified Muribaculaceae (metagenomic species pangenome msp_0614)
17 reactions.
The model file names no subsystems; reactions are grouped by the subsystem or pathway that their identifiers have in BiGG, VMH, KEGG or MetaCyc, so a group may be only a fragment of its pathway.

- 2-Oxoglutarate + L-Tyrosine ⇌ L-Glutamate + p-hydroxyphenylpyruvate in the cytosol. L-Tyrosine:2-oxoglutarate aminotransferase (EC 2.6.1.1, 2.6.1.1, 2.6.1.9, 2.6.1.5, 2.6.1.57, 2.6.1.9), no gene assigned.
- Chorismate ⇌ Isochorismate in the cytosol. Chorismate hydroxymutase (EC 5.4.4.2, 5.4.99.6), no gene assigned.
- 2-Oxoglutarate + H+ + Isochorismate → CO2 + 2-Succinyl-5-enolpyruvyl-6-hydroxy-3-cyclohexene-1-carboxylate in the cytosol. 2-succinyl-5-enolpyruvyl-6-hydroxy-3-cyclohexene-1-carboxylate (EC 2.2.1.9), no gene assigned.
- 2-Succinyl-5-enolpyruvyl-6-hydroxy-3-cyclohexene-1-carboxylate → Pyruvate + SHCHC in the cytosol. 2-succinyl-6-hydroxy-2,4-cyclohexadiene-1-carboxylate synthase (EC 4.2.99.20), no gene assigned.
- SHCHC → H2O + Succinylbenzoate in the cytosol. O-succinylbenzoate-CoA synthase (EC 4.2.1.-, 4.2.1.113), no gene assigned.
- ATP + CoA + H+ + Succinylbenzoate → PPi + AMP + Succinylbenzoyl-CoA in the cytosol. O-Succinylbenzoate:CoA ligase (AMP-forming) (EC 6.2.1.26), no gene assigned.
- H+ + Succinylbenzoyl-CoA → H2O + 1,4-Dihydroxy-2-naphthoyl-CoA in the cytosol. rxn05024 (EC 4.1.3.36), no gene assigned.
- H2O + 1,4-Dihydroxy-2-naphthoyl-CoA → CoA + H+ + 1-4-Dihydroxy-2-naphthoate in the cytosol. rxn05023 (EC 3.1.2.-), no gene assigned.
- 1-4-Dihydroxy-2-naphthoate + Phytyl diphosphate → CO2 + PPi + H+ + Demethylphylloquinone in the cytosol. rxn04673 (EC 2.5.1.-), no gene assigned.
- S-Adenosyl-L-methionine + Demethylphylloquinone → S-Adenosyl-homocysteine + H+ + Vitamin K1 in the cytosol. rxn04674 (EC 2.1.1.-), no gene assigned.
- S-Adenosyl-L-methionine + 2-Octaprenyl-3-methyl-5-hydroxy-6-methoxy-1,4-benzoquinone ⇌ S-Adenosyl-homocysteine + Ubiquinone-8 in the cytosol. 3-demethylubiquinone-9 3-o-methyltransferase (EC 2.1.1.64), no gene assigned.
- S-Adenosyl-L-methionine + 3-Polyprenylcatechol ⇌ S-Adenosyl-homocysteine + 2-Polyprenyl-6-methoxyphenol in the cytosol. S-adenosyl-L-methionine:3-polyprenylcatechol 1-O-methyltransferase (EC 2.1.1.-), no gene assigned.
- H+ + 3-Octaprenyl-4-hydroxybenzoate → CO2 + 2-Octaprenylphenol in the cytosol. Octaprenyl-hydroxybenzoate decarboxylase (EC 4.1.1.-), no gene assigned.
- S-Adenosyl-L-methionine + 2-Octaprenyl-6-hydroxyphenol → S-Adenosyl-homocysteine + H+ + 2-Octaprenyl-6-methoxyphenol in the cytosol. 2-octaprenyl-6-hydroxyphenol methylase (EC 2.1.1.64), no gene assigned.
- S-Adenosyl-L-methionine + 2-Octaprenyl-6-methoxy-1,4-benzoquinone → S-Adenosyl-homocysteine + H+ + 2-Octaprenyl-3-methyl-6-methoxy-1,4-benzoquinone in the cytosol. rxn03397 (EC 2.1.1.-), no gene assigned.
- S-Adenosyl-L-methionine + H+ + 2dmmq7 → S-Adenosyl-homocysteine + mql7 in the cytosol. s-adenosylmethione:2-demethylmenaquinol methyltransferase (EC 2.1.1.-), no gene assigned.
- CO2 + 2-Polyprenylphenol ⇌ H+ + 4-Hydroxy-3-polyprenylbenzoate in the cytosol. rxn11642 (EC 4.1.1.-), no gene assigned.